Organism: Aegilops tauschii
Source: MapMan bin assignment (PLAZA 5.0)

Genes assigned to this bin (2):
- AET0Gv20052400
- AET7Gv20056600

MapMan bin: Protein biosynthesis > organelle machinery > plastidial ribosome > small ribosomal subunit proteome > component psRPS13 or mtRPS13
Identifier: 17.7.2.2.13
Parent bin: Protein biosynthesis > organelle machinery > plastidial ribosome > small ribosomal subunit proteome
